Cell cycle organisation > DNA replication > preinitiation > MCM replicative DNA helicase complex > component MCM2
Physcomitrium patens, MapMan bin assignment (PLAZA 5.0)

Identifier: 13.2.1.2.1
Parent bin: Cell cycle organisation > DNA replication > preinitiation > MCM replicative DNA helicase complex

Genes assigned to this bin (1):
- LOC112284631 (DNA replication licensing factor MCM2)
